ABC transporters - Macrococcoides canis
KEGG pathway mcak02010
Organism: Macrococcoides canis (Prokaryotes > Bacteria > Bacilli > Macrococcoides)
The steps and any description are KEGG's general ones. This genome's genes are matched to them by orthology.
Class: Environmental Information Processing > Membrane transport

The ATP-binding cassette (ABC) transporters form one of the largest known protein families, and are widespread in bacteria, archaea, and eukaryotes. They couple ATP hydrolysis to active transport of a wide variety of substrates such as ions, sugars, lipids, sterols, peptides, proteins, and drugs. The structure of a prokaryotic ABC transporter usually consists of three components; typically two integral membrane proteins each having six transmembrane segments, two peripheral proteins that bind and hydrolyze ATP, and a periplasmic (or lipoprotein) substrate-binding protein. Many of the genes for the three components form operons as in fact observed in many bacterial and archaeal genomes. On the other hand, in a typical eukaryotic ABC transporter, the membrane spanning protein and the ATP-binding protein are fused, forming a multi-domain protein with the membrane-spanning domain (MSD) and the nucleotide-binding domain (NBD).

## Interactions and regulation (reference wiring, genes placed by orthology)
Key: -> activation, -| inhibition, => induced expression, =| repressed expression, --- binding, -+- dissociation, ..> indirect effect, -/- lost interaction, ... state change.
Orthophosphate is linked to the complex of pstB3 + pstA + pstC + pstS (relation type not given)
Orthophosphoric monoester is linked to the complex of phnC + phnE_1/phnE_2 + phnD (relation type not given)
Teichoic acid is linked to the complex of tagH_2/tagH_1 + tagG/MCCS_20470 [tagG] (relation type not given)
Hemine is linked to the complex of hrtA_1 + MCCS_01920 [hrtB] (relation type not given)
Spermidine/Putrescine is linked to the complex of potA + potB + ydcV + potD (relation type not given)
Molybdate is linked to the complex of modB_1 + modA (relation type not given)
L-Cystine is linked to the complex of tcyC + tcyB + tcyA (relation type not given)
L-Arginine/L-Lysine/L-Histidine is linked to the complex of artQ + artM (relation type not given)
Maltose/Maltodextrin is linked to sugC (relation type not given)
Betaine/Choline/L-Proline is linked to the complex of opuCA_2/opuCA_1 + opuBB/opuCB/opuCD + opuCC/opuBB (relation type not given)
Galactose oligosaccharide/Cyclomaltodextrin/Maltodextrin is linked to sugC (relation type not given)
Bacitracin is linked to the complex of yxdL + bceB (relation type not given)
Melibiose/Raffinose/Isomaltotriose is linked to sugC (relation type not given)
Mannitol/D-Sorbitol is linked to sugC (relation type not given)
D-Methionine is linked to the complex of metN/metN2_1 + metP_1/metP_2 + metQ_1/metQ_2/metQ_3 (relation type not given)
Sucrose/Maltose/alpha,alpha-Trehalose is linked to sugC (relation type not given)
Cellobiose is linked to sugC (relation type not given)
alpha-1,5-L-Arabinobiose/alpha-1,5-L-Arabinotriose/alpha-1,5-L-Arabinotetraose is linked to sugC (relation type not given)
Chitobiose is linked to sugC (relation type not given)
Manganese is linked to the complex of fhuC + mntB + psaA (relation type not given)
D-Glucose/D-Mannose is linked to sugC (relation type not given)
Zinc cation is linked to the complex of znuC_1/znuC_2 + znuB_1/znuB_2 + znuA/zinT (relation type not given)
Biotin is linked to bioY (relation type not given)
Biotin is linked to the complex of ecfT + ecfA1 + bioY + ecfA2 (relation type not given)
sn-Glycerol 3-phosphate is linked to ugpC (relation type not given)

## Genes
modA (MCCS_02040): Molybdate-binding periplasmic protein precursor [K02020]
modB_1 (MCCS_02410): Molybdenum transport system permease protein ModB [K02018]
potD (MCCS_09430): Spermidine/putrescine-binding periplasmic protein precursor [K11069]
ydcV (MCCS_09420): Inner membrane ABC transporter permease protein YdcV [K11070]
potB (MCCS_09410): Spermidine/putrescine transport system permease protein PotB [K11071]
potA (MCCS_09400): Spermidine/putrescine import ATP-binding protein PotA [K11072; EC 7.6.2.11]
opuCC (MCCS_18830): Carnitine transport binding protein OpuCC precursor [K05845]
opuBB (MCCS_06790): Choline transport system permease protein OpuBB [K05845, K05846]
opuCB (MCCS_18820): Carnitine transport permease protein OpuCB [K05846]
opuCD (MCCS_18840): Glycine betaine/carnitine/choline transport system permease protein OpuCD [K05846]
opuCA_2 (MCCS_18810): Glycine betaine/carnitine/choline transport ATP-binding protein OpuCA [K05847; EC 7.6.2.9]
opuCA_1 (MCCS_06780): Glycine betaine/carnitine/choline transport ATP-binding protein OpuCA [K05847; EC 7.6.2.9]
sugC (MCCS_04320): Trehalose import ATP-binding protein SugC [K10112; EC 7.5.2.-]
ugpC (MCCS_05610): sn-glycerol-3-phosphate import ATP-binding protein UgpC [K05816; EC 7.6.2.10]
pstS (MCCS_14840): Phosphate-binding protein PstS precursor [K02040]
pstC (MCCS_14830): Phosphate transport system permease protein PstC [K02037]
pstA (MCCS_14820): Phosphate transport system permease protein PstA [K02038]
pstB3 (MCCS_14810): Phosphate import ATP-binding protein PstB 3 [K02036; EC 7.3.2.1]
phnD (MCCS_25040): Phosphate-import protein PhnD precursor [K02044]
phnE_1 (MCCS_25060): Phosphate-import permease protein PhnE [K02042]
phnE_2 (MCCS_25070): Phosphate-import permease protein PhnE [K02042]
phnC (MCCS_25050): Phosphate-import ATP-binding protein PhnC [K02041; EC 7.3.2.2]
tcyA (MCCS_18350): L-cystine-binding protein TcyA precursor [K02424]
tcyB (MCCS_18340): L-cystine transport system permease protein TcyB [K10009]
tcyC (MCCS_18330): L-cystine import ATP-binding protein TcyC [K10010; EC 7.4.2.1]
artQ (MCCS_19970): Arginine transport system permease protein ArtQ [K17077, K23059]
artM (MCCS_19960): Arginine transport ATP-binding protein ArtM [K23060; EC 7.4.2.1]
metQ_1 (MCCS_03840): Methionine-binding lipoprotein MetQ precursor [K02073]
metQ_2 (MCCS_06210): D-methionine-binding lipoprotein MetQ precursor [K02073]
metQ_3 (MCCS_07530): Methionine-binding lipoprotein MetQ precursor [K02073]
metP_1 (MCCS_06200): Methionine import system permease protein MetP [K02072]
metP_2 (MCCS_07520): Methionine import system permease protein MetP [K02072]
metN (MCCS_06190): Methionine import ATP-binding protein MetN [K02071]
metN2_1 (MCCS_07510): Methionine import ATP-binding protein MetN 2 [K02071]
psaA (MCCS_01970): Manganese ABC transporter substrate-binding lipoprotein precursor [K19975]
mntB (MCCS_01980): Manganese transport system membrane protein MntB [K19976]
fhuC (MCCS_01990): Iron(3+)-hydroxamate import ATP-binding protein FhuC [K19973; EC 7.2.2.5]
znuA (MCCS_11560): High-affinity zinc uptake system binding-protein ZnuA precursor [K09815]
zinT (MCCS_11610): Metal-binding protein ZinT precursor [K09815]
znuB_1 (MCCS_14910): High-affinity zinc uptake system membrane protein ZnuB [K09816]
znuB_2 (MCCS_15300): High-affinity zinc uptake system membrane protein ZnuB [K09816]
znuC_1 (MCCS_14920): High-affinity zinc uptake system ATP-binding protein ZnuC [K09817; EC 7.2.2.20]
znuC_2 (MCCS_15310): High-affinity zinc uptake system ATP-binding protein ZnuC [K09817; EC 7.2.2.20]
bioY (MCCS_02450): Biotin transporter BioY [K03523]
ecfT (MCCS_03510): Energy-coupling factor transporter transmembrane protein EcfT [K16785]
ecfA1 (MCCS_03490): Energy-coupling factor transporter ATP-binding protein EcfA1 [K16786; EC 7.-.-.-]
ecfA2 (MCCS_03500): Energy-coupling factor transporter ATP-binding protein EcfA2 [K16787; EC 7.-.-.-]
MCCS_20470: hypothetical protein [K09692]
tagG (MCCS_08780): Teichoic acid translocation permease protein TagG [K09692]
tagH_2 (MCCS_20480): Teichoic acids export ATP-binding protein TagH [K09693; EC 7.5.2.4]
tagH_1 (MCCS_08830): Teichoic acids export ATP-binding protein TagH [K09693; EC 7.5.2.4]
MCCS_01920: FtsX-like permease family protein [K09813]
hrtA_1 (MCCS_01910): Putative hemin import ATP-binding protein HrtA [K09814; EC 7.6.2.-]
bceB (MCCS_04270): Bacitracin export permease protein BceB [K19084]
yxdL (MCCS_04260): ABC transporter ATP-binding protein YxdL [K19083]
MCCS_06160: hypothetical protein [K16919]
ytrB (MCCS_06150): ABC transporter ATP-binding protein YtrB [K16921]
yheI (MCCS_16330): putative multidrug resistance ABC transporter ATP-binding/permease protein YheI [K18889]
yheH (MCCS_16320): putative multidrug resistance ABC transporter ATP-binding/permease protein YheH [K18890]
MCCS_11230: Putative multidrug export ATP-binding/permease protein [K18887]
MCCS_11240: putative ABC transporter ATP-binding protein [K18888]
MCCS_06510: putative ABC transporter ATP-binding protein [K16012]
cydD (MCCS_06500): ATP-binding/permease protein CydD [K16013]
